Organism: Oropetium thomaeum
Source: PlantRegMap
Method: promoter motif matches that lie in conserved elements or pass the FunTFBS conservation filter

Targets with a functional binding site (FunTFBS) (31):
Oropetium_20150105_01901, Oropetium_20150105_02980, Oropetium_20150105_05801, Oropetium_20150105_06206, Oropetium_20150105_06645, Oropetium_20150105_06790, Oropetium_20150105_06835, Oropetium_20150105_07062, Oropetium_20150105_08417, Oropetium_20150105_09541, Oropetium_20150105_09569, Oropetium_20150105_10288, Oropetium_20150105_10454, Oropetium_20150105_10615, Oropetium_20150105_10651, Oropetium_20150105_11662, Oropetium_20150105_15185, Oropetium_20150105_18251, Oropetium_20150105_18736, Oropetium_20150105_20047, Oropetium_20150105_20487, Oropetium_20150105_20723, Oropetium_20150105_21529, Oropetium_20150105_22125, Oropetium_20150105_22126,
Oropetium_20150105_24358, Oropetium_20150105_25074, Oropetium_20150105_25589, Oropetium_20150105_26282, Oropetium_20150105_26698, Oropetium_20150105_28209

Targets with a motif in a conserved element (31):
Oropetium_20150105_20439, Oropetium_20150105_15844, Oropetium_20150105_27980, Oropetium_20150105_06599, Oropetium_20150105_00439, Oropetium_20150105_10932, Oropetium_20150105_19474, Oropetium_20150105_21559, Oropetium_20150105_12835, Oropetium_20150105_28418, Oropetium_20150105_04439, Oropetium_20150105_07140, Oropetium_20150105_15650, Oropetium_20150105_01941, Oropetium_20150105_12481, Oropetium_20150105_02467, Oropetium_20150105_02431, Oropetium_20150105_02167, Oropetium_20150105_00163, Oropetium_20150105_13168, Oropetium_20150105_07460, Oropetium_20150105_02119, Oropetium_20150105_19077, Oropetium_20150105_11118, Oropetium_20150105_23171,
Oropetium_20150105_06864, Oropetium_20150105_21380, Oropetium_20150105_25134, Oropetium_20150105_11581, Oropetium_20150105_22343, Oropetium_20150105_23688

Regulon: Oropetium_20150105_00219 targets
